Alanine and aspartate metabolism in Cloacibacillus evryensis DSM 19522
Subsystem of AGORA2 Cloacibacillus evryensis DSM 19522, a genome-scale metabolic model of Cloacibacillus evryensis DSM 19522, version 2.01. It holds 9 reactions and 20 genes.

1. Alanine glyoxylate aminotransferase (irreversible), EC 2.6.1.44
   L-alanine + glyoxylate -> Glycine + Pyruvate  (cytosol)
   Genes: g.216301.CDS.3280 and g.216301.CDS.3280

2. Alanine Racemase, EC 5.1.1.1
   L-alanine <-> D-alanine  (cytosol)
   Genes: (g.216301.CDS.2618 or g.216301.CDS.2792 or g.216301.CDS.2430) or g.216301.CDS.237

3. D-alanine--D-alanine ligase (EC 6.3.2.4)
   2 D-alanine + ATP -> ADP + D-Alanyl-D-alanine + proton + hydrogenphosphate  (cytosol)

4. N-Acetyl-L-Aspartate Amidohydrolase, EC 3.5.1.15
   N-acetyl-L-aspartate(2-) + Water -> Acetate + L-aspartate  (cytosol)
   Genes: g.216301.CDS.57

5. Argininosuccinate Synthase, EC 6.3.4.5
   L-aspartate + ATP + L-citrulline -> AMP + N(omega)-(L-Arginino)succinate + proton + Diphosphate  (cytosol)
   Genes: g.216301.CDS.1962

6. Argininosuccinate Lyase, EC 4.3.2.1
   N(omega)-(L-Arginino)succinate <-> L-arginine + Fumarate  (cytosol)
   Genes: g.216301.CDS.862

7. L-aspartase, EC 4.3.1.1
   L-aspartate -> Fumarate + Ammonium  (cytosol)
   Genes: g.216301.CDS.682 or g.216301.CDS.348 or g.216301.CDS.451

8. Aspartate Transaminase, EC 2.6.1.1
   2-Oxoglutarate + L-aspartate <-> L-glutamate + Oxaloacetate  (cytosol)
   Genes: g.216301.CDS.3252 or g.216301.CDS.2256 or g.216301.CDS.569 or g.216301.CDS.1441 or g.216301.CDS.3133 or g.216301.CDS.208 or g.216301.CDS.705 or g.216301.CDS.946

9. L-Asparagine Amidohydrolase / Cyanoamino Acid Metabolism / Nitrogen Metabolism Ec:3.5.1.1 Ec:3.5.1.38
   L-asparagine + Water -> L-aspartate + Ammonium  (cytosol)
   Genes: g.216301.CDS.509

Genes: g.216301.CDS.3280, g.216301.CDS.2618, g.216301.CDS.2792, g.216301.CDS.2430, g.216301.CDS.237, g.216301.CDS.862, g.216301.CDS.1962, g.216301.CDS.682, g.216301.CDS.348, g.216301.CDS.451, g.216301.CDS.3252, g.216301.CDS.2256, g.216301.CDS.569, g.216301.CDS.1441, g.216301.CDS.3133, g.216301.CDS.208, g.216301.CDS.705, g.216301.CDS.946, g.216301.CDS.57, g.216301.CDS.509